Naphthalene degradation - Enterococcus rotai
KEGG pathway erx00626
Organism: Enterococcus rotai (Prokaryotes > Bacteria > Bacilli > Enterococcus)
Derived from the reference map by orthology, which does not show that the pathway is active here.
Only part of this genome's gene assignments is listed here.
Class: Metabolism > Xenobiotics biodegradation and metabolism

[Reactions]
1-Hydroxymethylnaphthalene => 1-Naphthaldehyde. 1-Hydroxymethylnaphthalene + NAD+ <=> 1-Naphthaldehyde + NADH + H+ (R06917, EC 1.1.1.1). Catalysed by alcohol dehydrogenase, propanol-preferring: adhP (ATZ35_14255).
(2-Naphthyl)methanol => 2-Naphthaldehyde. (2-Naphthyl)methanol + NAD+ <=> 2-Naphthaldehyde + NADH + H+ (R06927, EC 1.1.1.1). Catalysed by alcohol dehydrogenase, propanol-preferring: adhP.
